Organism: Fragaria vesca
Source: MapMan bin assignment (PLAZA 5.0)

Genes assigned to this bin (1):
- FvH4_4g26470

MapMan bin: Phytohormone action > abscisic acid > perception and signalling > signal transducer (RHA2)
Identifier: 11.1.2.3
Parent bin: Phytohormone action > abscisic acid > perception and signalling
